Histidine metabolism - Cnuibacter physcomitrellae
KEGG pathway cphy00340
Organism: Cnuibacter physcomitrellae (Prokaryotes > Bacteria > Actinomycetota > Cnuibacter)
Genes are placed on KEGG's reference pathway by orthology. The organism may not use every step.
Class: Metabolism > Amino acid metabolism

Histidine biosynthesis, PRPP => histidine (module M00026, complete in this genome)
1) 5-Phospho-alpha-D-ribose 1-diphosphate <=> 1-(5-Phospho-D-ribosyl)-ATP. 1-(5-Phospho-D-ribosyl)-ATP + Diphosphate <=> ATP + 5-Phospho-alpha-D-ribose 1-diphosphate (R01071, EC 2.4.2.17). Catalysed by ATP phosphoribosyltransferase: B5808_09290.
2) 1-(5-Phospho-D-ribosyl)-ATP => Phosphoribosyl-AMP. 1-(5-Phospho-D-ribosyl)-ATP + H2O <=> Phosphoribosyl-AMP + Diphosphate (R04035, EC 3.6.1.31). Catalysed by phosphoribosyl-ATP pyrophosphohydrolase: B5808_09295.
3) Phosphoribosyl-AMP => 5-(5-Phospho-D-ribosylaminoformimino)-1-(5-phosphoribosyl)-imidazole-4-carboxamide. Phosphoribosyl-AMP + H2O <=> 5-(5-Phospho-D-ribosylaminoformimino)-1-(5-phosphoribosyl)-imidazole-4-carboxamide (R04037, EC 3.5.4.19). Catalysed by phosphoribosyl-AMP cyclohydrolase: B5808_09280.
4) 5-(5-Phospho-D-ribosylaminoformimino)-1-(5-phosphoribosyl)-imidazole-4-carboxamide <=> N-(5'-Phospho-D-1'-ribulosylformimino)-5-amino-1-(5''-phospho-D-ribosyl)-4-imidazolecarboxamide (R04640, EC 5.3.1.16). Catalysed by phosphoribosyl isomerase A: B5808_06870.
5) N-(5'-Phospho-D-1'-ribulosylformimino)-5-amino-1-(5''-phospho-D-ribosyl)-4-imidazolecarboxamide => D-erythro-1-(Imidazol-4-yl)glycerol 3-phosphate. N-(5'-Phospho-D-1'-ribulosylformimino)-5-amino-1-(5''-phospho-D-ribosyl)-4-imidazolecarboxamide + L-Glutamine <=> D-erythro-1-(Imidazol-4-yl)glycerol 3-phosphate + 1-(5'-Phosphoribosyl)-5-amino-4-imidazolecarboxamide + L-Glutamate (R04558, EC 4.3.2.10). Catalysed by imidazole glycerol-phosphate synthase subunit HisF: B5808_09285; imidazole glycerol-phosphate synthase subunit HisH: B5808_06865.
6) D-erythro-1-(Imidazol-4-yl)glycerol 3-phosphate => 3-(Imidazol-4-yl)-2-oxopropyl phosphate. D-erythro-1-(Imidazol-4-yl)glycerol 3-phosphate <=> 3-(Imidazol-4-yl)-2-oxopropyl phosphate + H2O (R03457, EC 4.2.1.19). Catalysed by imidazoleglycerol-phosphate dehydratase: B5808_06860.
7) 3-(Imidazol-4-yl)-2-oxopropyl phosphate <=> L-Histidinol phosphate. L-Histidinol phosphate + 2-Oxoglutarate <=> 3-(Imidazol-4-yl)-2-oxopropyl phosphate + L-Glutamate (R03243, EC 2.6.1.9). Catalysed by histidinol-phosphate aminotransferase: B5808_06855, B5808_18875.
8) L-Histidinol phosphate => L-Histidinol. L-Histidinol phosphate + H2O <=> L-Histidinol + Orthophosphate (R03013, EC 3.1.3.15). Catalysed by histidinol-phosphatase: B5808_10635.
9) L-Histidinol => L-Histidinal. L-Histidinol + NAD+ <=> L-Histidinal + NADH + H+ (R03012, EC 1.1.1.23). Catalysed by histidinol dehydrogenase: B5808_08000.
10) L-Histidinal => L-Histidine. L-Histidinal + H2O + NAD+ <=> L-Histidine + NADH + H+ (R01163, EC 1.1.1.23). Catalysed by histidinol dehydrogenase: B5808_08000.

Further reactions
Imidazole-4-acetaldehyde => Imidazole-4-acetate. Imidazole-4-acetaldehyde + NAD+ + H2O <=> Imidazole-4-acetate + NADH + H+ (R04065, EC 1.2.1.3). Catalysed by aldehyde dehydrogenase (NAD+): B5808_10220.

Modules complete in this genome
Histidine biosynthesis, PRPP => histidine (M00026)
